Clusters of the STRING functional association network
Organism: Glutamicibacter arilaitensis Re117

Mixed, incl. Fluoride transmembrane transport, and UspA: crcB, crcB-2, AARI_RS06740, AARI_RS06745, AARI_RS14535, opuD, AARI_RS14550, AARI_RS14555
AsnC-type HTH domain, and Reductase C-terminal: AARI_RS05510, AARI_RS09830, AARI_RS10205, AARI_RS12145, AARI_RS13130, AARI_RS14340, AARI_RS14540, AARI_RS14860, AARI_RS14900, AARI_RS14905, AARI_RS14910, AARI_RS14915, AARI_RS14920, AARI_RS14925, AARI_RS14930, hcaC
Mixed, incl. Reductase C-terminal, and DedA family: AARI_RS14540, AARI_RS14915, AARI_RS14920, AARI_RS14925, AARI_RS14930, hcaC
AsnC-type HTH domain: AARI_RS05510, AARI_RS09830, AARI_RS10205, AARI_RS12145, AARI_RS13130, AARI_RS14340
Mixed, incl. DNA modification, and Major facilitator superfamily: AARI_RS02125, AARI_RS02130, AARI_RS02235, AARI_RS03230, AARI_RS03235, AARI_RS03240, AARI_RS03550, add, AARI_RS19555, AARI_RS03720, AARI_RS03735, AARI_RS03740, AARI_RS06225, AARI_RS06230, AARI_RS06245, AARI_RS07200, AARI_RS18580, AARI_RS18585, AARI_RS11075, AARI_RS12220, AARI_22620, AARI_RS12380, hsdR, hsdS, hsdM, AARI_RS12480, AARI_RS12485, AARI_RS12780, AARI_RS13450, AARI_RS14185, AARI_RS14190, AARI_RS14195, AARI_RS14200, AARI_RS14305, AARI_RS14310, AARI_RS14315, AARI_RS14320, AARI_RS14325, AARI_RS15135, AARI_RS15140, AARI_RS15530, AARI_RS15535, hsdS-2, hsdM-2, AARI_29360, AARI_RS16925, AARI_RS16955, AARI_RS16960, dgoT, dgoD, dgoA, dgoK, hsdR-2, mrr, hsdS-3, hsdM-3, AARI_RS18030, AARI_RS18125, AARI_RS02135
Mixed, incl. DNA modification, and Acyltransferase family: AARI_RS02125, AARI_RS02130, AARI_RS03230, AARI_RS03235, AARI_RS03240, AARI_RS03550, AARI_RS06225, AARI_RS06230, AARI_RS06245, AARI_RS18580, AARI_RS18585, AARI_RS12220, AARI_22620, AARI_RS12380, hsdR, hsdS, hsdM, AARI_RS12480, AARI_RS12485, AARI_RS12780, AARI_RS13450, AARI_RS15135, AARI_RS15140, AARI_RS15530, AARI_RS15535, hsdS-2, hsdM-2, AARI_29360, AARI_RS16925, AARI_RS16955, AARI_RS16960, dgoT, dgoD, dgoA, dgoK, hsdR-2, mrr, hsdS-3, hsdM-3, AARI_RS18125, AARI_RS02135
Mixed, incl. DNA modification, and Acyltransferase family: AARI_RS02125, AARI_RS02130, AARI_RS03230, AARI_RS03235, AARI_RS03240, AARI_RS03550, AARI_RS18580, AARI_RS18585, AARI_RS12220, AARI_22620, AARI_RS12380, hsdR, hsdS, hsdM, AARI_RS12480, AARI_RS12485, AARI_RS12780, AARI_RS13450, AARI_RS15135, AARI_RS15140, AARI_RS15530, AARI_RS15535, hsdS-2, hsdM-2, AARI_29360, hsdR-2, mrr, hsdS-3, hsdM-3, AARI_RS18125, AARI_RS02135
DNA modification, and YgjP-like, metallopeptidase domain: AARI_RS03230, AARI_RS03235, AARI_RS03240, AARI_RS12380, hsdR, hsdS, hsdM, AARI_RS12480, AARI_RS12485, AARI_RS13450, AARI_RS15135, AARI_RS15140, hsdS-2, hsdM-2, AARI_29360, hsdR-2, mrr, hsdS-3, hsdM-3
DNA modification, and YgjP-like, metallopeptidase domain: AARI_RS12380, hsdR, hsdS, hsdM, AARI_RS12480, AARI_RS13450, AARI_RS15135, AARI_RS15140, hsdS-2, hsdM-2, hsdR-2, mrr, hsdS-3, hsdM-3
DNA modification: AARI_RS12480, hsdS-2, hsdM-2, hsdR-2, mrr, hsdS-3, hsdM-3
Mixed, incl. Acyltransferase family, and SNase-like, OB-fold superfamily: AARI_RS02125, AARI_RS02130, AARI_RS03550, AARI_RS18580, AARI_RS18585, AARI_RS12220, AARI_22620, AARI_RS12780, AARI_RS15530, AARI_RS15535, AARI_RS18125, AARI_RS02135
SNase-like, OB-fold superfamily, and Purple acid phosphatase-like: AARI_RS18580, AARI_RS18585, AARI_RS12780, AARI_RS15530, AARI_RS15535
DNA-directed DNA polymerase, and SNF2, N-terminal: dnaN, AARI_RS06145, AARI_RS07045, polA, AARI_RS14970
Galactose metabolism, and Mutator MutT-like: AARI_RS16955, AARI_RS16960, dgoT, dgoD, dgoA, dgoK
Mixed, incl. Drug resistance transporter EmrB-like, and Proline racemase: AARI_RS02235, AARI_RS03720, AARI_RS07200, AARI_RS11075, AARI_RS14185, AARI_RS14190, AARI_RS14195, AARI_RS14200, AARI_RS14305, AARI_RS14310, AARI_RS14315, AARI_RS14320, AARI_RS14325, AARI_RS18030
Mixed, incl. Cold shock, CspA, and Luciferase-like domain: AARI_RS14305, AARI_RS14310, AARI_RS14315, AARI_RS14320, AARI_RS14325
Mixed, incl. Proline racemase, and Mechanosensitive ion channel MscS: AARI_RS11075, AARI_RS14185, AARI_RS14190, AARI_RS14195, AARI_RS14200
Mixed, incl. Acyl-CoA N-acyltransferase, and Transmembrane secretion effector: AARI_RS00585, tetV, AARI_RS03610, AARI_RS03615, AARI_RS03625, AARI_RS03930, AARI_RS03935, AARI_RS04955, AARI_RS05045, AARI_RS05050, AARI_RS05055, AARI_RS05060, AARI_RS05070, AARI_RS05090, AARI_RS05095, AARI_RS05165, AARI_RS05170, AARI_RS05175, AARI_RS05180, AARI_RS05185, AARI_RS05380, AARI_RS05385, AARI_RS05390, AARI_RS05395, AARI_RS05400, AARI_RS06195, AARI_RS06865, AARI_RS06870, AARI_RS06875, AARI_RS06880, AARI_RS06885, AARI_RS09925, AARI_RS10510, AARI_RS18650, AARI_RS10525, AARI_RS10535, AARI_RS19300, AARI_RS11950, AARI_RS12155, AARI_RS12775, AARI_RS12915, AARI_RS12925, AARI_RS12930, AARI_RS12935, AARI_RS12940, AARI_RS18685, AARI_RS12955, AARI_RS13820, entS
Mixed, incl. Acyl-CoA N-acyltransferase, and Phosphotransferase enzyme family: AARI_RS00585, AARI_RS03610, AARI_RS03615, AARI_RS03625, AARI_RS03930, AARI_RS03935, AARI_RS04955, AARI_RS05090, AARI_RS05095, AARI_RS05165, AARI_RS05170, AARI_RS05175, AARI_RS05180, AARI_RS05185, AARI_RS05380, AARI_RS05385, AARI_RS05390, AARI_RS05395, AARI_RS05400, AARI_RS06195, AARI_RS09925, AARI_RS19300, AARI_RS11950, AARI_RS12155, AARI_RS12775, AARI_RS12915, AARI_RS12925, AARI_RS12930, AARI_RS12935, AARI_RS12940, AARI_RS18685, AARI_RS12955
Mixed, incl. Acetyltransferase (GNAT) domain, and Acetyltransferase (GNAT) family: AARI_RS00585, AARI_RS04955, AARI_RS05165, AARI_RS05170, AARI_RS05175, AARI_RS05180, AARI_RS05185, AARI_RS05380, AARI_RS05385, AARI_RS05390, AARI_RS05395, AARI_RS05400, AARI_RS06195, AARI_RS09925, AARI_RS19300, AARI_RS11950, AARI_RS12155, AARI_RS12915, AARI_RS12925, AARI_RS12930, AARI_RS12935, AARI_RS12940, AARI_RS18685, AARI_RS12955
Mixed, incl. Acetyltransferase (GNAT) domain, and Acetyltransferase (GNAT) family: AARI_RS00585, AARI_RS04955, AARI_RS05165, AARI_RS05170, AARI_RS05175, AARI_RS05180, AARI_RS05185, AARI_RS05380, AARI_RS05385, AARI_RS05390, AARI_RS05395, AARI_RS05400, AARI_RS06195, AARI_RS09925, AARI_RS19300, AARI_RS11950, AARI_RS12155, AARI_RS12915
Mixed, incl. Acetyltransferase (GNAT) domain, and Acetyltransferase (GNAT) family: AARI_RS00585, AARI_RS04955, AARI_RS05380, AARI_RS05385, AARI_RS05390, AARI_RS05395, AARI_RS05400, AARI_RS06195, AARI_RS09925, AARI_RS19300, AARI_RS11950, AARI_RS12155, AARI_RS12915
Acetyltransferase (GNAT) domain, and Acetyltransferase (GNAT) family: AARI_RS06195, AARI_RS09925, AARI_RS11950, AARI_RS12155, AARI_RS12915
Mixed, incl. Transmembrane secretion effector, and L-lysine 6-monooxygenase/L-ornithine 5-monooxygenase: AARI_RS05380, AARI_RS05385, AARI_RS05390, AARI_RS05395, AARI_RS05400
Phosphotransferase enzyme family, and CAAX-box protein maturation: AARI_RS05165, AARI_RS05170, AARI_RS05175, AARI_RS05180, AARI_RS05185
Mixed, incl. Fatty acid synthase, and 3-hydroxyacyl-[acyl-carrier-protein] dehydratase activity: AARI_RS12925, AARI_RS12930, AARI_RS12935, AARI_RS12940, AARI_RS18685
Mixed, incl. Acetyltransferase (GNAT) domain, and Aminoacyl-tRNA editing domain: AARI_RS03610, AARI_RS03615, AARI_RS03625, AARI_RS03930, AARI_RS03935, AARI_RS12775
Nucleotide excision repair, and DNA catabolic process: pcrA, uvrC, uvrA-2, uvrB, AARI_RS11600, AARI_RS11605, AARI_RS11610, xseA, xseB, uvrA-3
Mixed, incl. Transmembrane secretion effector, and VIT family: tetV, AARI_RS05070, AARI_RS06865, AARI_RS06870, AARI_RS06875, AARI_RS06880, AARI_RS06885, AARI_RS10510, AARI_RS18650, AARI_RS10525, AARI_RS10535, AARI_RS13820, entS
Transmembrane secretion effector, and Host cell cytoplasm: tetV, AARI_RS05070, AARI_RS10510, AARI_RS18650, AARI_RS10525, AARI_RS10535, AARI_RS13820, entS
Excinuclease ABC activity: pcrA, uvrC, uvrA-2, uvrB, uvrA-3
Mixed, incl. VIT family, and Acetyltransferase (GNAT) family: AARI_RS06865, AARI_RS06870, AARI_RS06875, AARI_RS06880, AARI_RS06885
Mixed, incl. NUDIX hydrolase, conserved site, and Acetyltransferase (GNAT) domain: AARI_RS00445, AARI_RS00450, pcp, AARI_RS00710, AARI_RS00715, AARI_RS02075, AARI_RS02080, AARI_RS02085, AARI_RS02095, AARI_RS12140, AARI_RS13655, AARI_RS15280, AARI_RS15285, AARI_RS15590, AARI_RS19900, AARI_RS16550, AARI_RS17330, AARI_RS17335
Mixed, incl. Protein acylation, and Acetyltransferase (GNAT) domain: AARI_RS02075, AARI_RS02080, AARI_RS02085, AARI_RS02095, AARI_RS12140, AARI_RS15590
Mixed, incl. YCII-related domain, and Prolyl oligopeptidase family: pcp, AARI_RS00710, AARI_RS00715, AARI_RS13655, AARI_RS15280, AARI_RS15285
Mixed, incl. Purine nucleobase metabolic process, and Aldehyde oxidase/xanthine dehydrogenase: AARI_RS15350, xdhC, xdhB, xdhA, AARI_28810, AARI_RS15370, AARI_RS16850, AARI_RS18835, AARI_RS16860, AARI_RS16865, allB, gcl, AARI_RS17310, AARI_RS17315, AARI_RS17320, hyuE, AARI_RS17815, AARI_RS17820, AARI_RS17955, pucL, uraH, uraD, AARI_RS17975
Mixed, incl. Purine nucleobase metabolic process, and Aldehyde oxidase/xanthine dehydrogenase: AARI_RS15350, xdhC, xdhB, xdhA, AARI_28810, AARI_RS15370, allB, gcl, AARI_RS17310, AARI_RS17315, AARI_RS17320, hyuE, AARI_RS17815, AARI_RS17820, AARI_RS17955, pucL, uraH, uraD
Mixed, incl. Purine nucleobase metabolic process, and Glyoxylate metabolic process: allB, gcl, AARI_RS17310, AARI_RS17315, AARI_RS17320, hyuE, AARI_RS17815, AARI_RS17820, AARI_RS17955, pucL, uraH, uraD
Mixed, incl. Asp/Glu/hydantoin racemase, and Allantoin metabolic process: allB, AARI_RS17320, hyuE, AARI_RS17815, AARI_RS17820
Aldehyde oxidase/xanthine dehydrogenase, and Purine nucleobase transport: xdhC, xdhB, xdhA, AARI_28810, AARI_RS15370
